Organism: Homo sapiens
Evidence: text mining, prediction, high-throughput screens or automatic expansion of pathway diagrams; not curated as such by hand

Text-mined or predicted regulation:
1. NFKB1 (Nuclear factor NF-kappa-B p105 subunit) acts on [this gene product] [Sparser; PMID 28289734]
2. Transcription factors without a cited paper, each regulates transcription of [this gene product]: CEBPA, E2F1, EGR1, STAT1, ZNF263 [PAZAR, DoRothEA confidence D]; CREB1, ETV4 [RegNetwork, TRED, DoRothEA confidence D]; CREB3L1, CTCFL, MXI1, NEUROD1, SMAD1, ZBTB7A [ReMap, DoRothEA confidence D]; CTCF [PAZAR, ReMap, DoRothEA confidence B]; E2F4 [ARACNe-GTEx, PAZAR, DoRothEA confidence D]; RAD21 [ENCODE-proximal]
3. Phosphorylation at Tyr4 by NFKB1 [Sparser; PMID 28289734]
4. Phosphorylation at Ser13 by YES1 [REACH; PMID 28784328]
5. Phosphorylation at Tyr298 by NFKB1 [Sparser; PMID 28289734]

Target: CDC37
Identifier: Q16543
Protein name: Hsp90 co-chaperone Cdc37